Valine, leucine and isoleucine degradation in Gardnerella swidsinskii
Subsystem of 2792979.9 (emmamglass/bacterialvaginosis_interactions), a genome-scale metabolic model of Gardnerella swidsinskii. It holds 4 reactions and 3 genes.
The model file names no subsystems; reactions are grouped by the subsystem or pathway that their identifiers have in BiGG, VMH, KEGG or MetaCyc, so a group may be only a fragment of its pathway.
Identifiers like gvh:HMPREF9231_0304 are KEGG genes, often of other species, which seem to stand in for this genome's matching genes.

1. Propionyl-Coa Carboxylase (rxn20619_c), EC 6.4.1.3
   Propionyl-CoA + ATP + H2CO3 → D-methylmalonyl-CoA + ADP + Phosphate + H+  (cytosol)
   Genes: gvh:HMPREF9231_0304 or gva:HMPREF0424_1199

2. Valine Transaminase (rxn38055_c), EC 2.6.1.42, 2.6.1.6
   2-Oxoglutarate + L-Valine ⇌ L-Glutamate + 3-Methyl-2-oxobutanoate  (cytosol)
   Genes: gva:HMPREF0424_0858

3. Isoleucine Transaminase (rxn38053_c), EC 2.6.1.42
   L-Isoleucine + 2-Oxoglutarate ⇌ 3MOP + L-Glutamate  (cytosol)
   Genes: gva:HMPREF0424_0858

4. BRANCHED-CHAINAMINOTRANSFERLEU-RXN (rxn38054_c), EC 2.6.1.42, 2.6.1.6, 2.6.1.67
   L-Leucine + 2-Oxoglutarate ⇌ 4MOP + L-Glutamate  (cytosol)
   Genes: gva:HMPREF0424_0858

Genes: gvh:HMPREF9231_0304, gva:HMPREF0424_1199, gva:HMPREF0424_0858